Organism: Carpinus fangiana
Source: MapMan bin assignment (PLAZA 5.0)

Component BRF1 (1):
Cfa006401

Component BDP1 (2):
Cfa005045, Cfa024558

MapMan bin: RNA biosynthesis > RNA polymerase III-dependent transcription > TFIIIb transcription factor complex
Identifier: 15.4.3
Parent bin: RNA biosynthesis > RNA polymerase III-dependent transcription
Child terms with annotated genes: RNA biosynthesis > RNA polymerase III-dependent transcription > TFIIIb transcription factor complex > component BRF1 (1); RNA biosynthesis > RNA polymerase III-dependent transcription > TFIIIb transcription factor complex > component BDP1 (2)
